Methanofuran biosynthesis in Methanobacterium lacus

Class: Cofactor biosynthesis. Proteins placed by automatic annotation (unreviewed entries).

Member: aspartate 1-decarboxylase (EC 4.1.1.11); tyrosine decarboxylase (EC 4.1.1.25). Genes: mfnA (Metbo_0381, F0T911)
  L-aspartate + H(+) = beta-alanine + CO2 [RHEA:19497]
  L-tyrosine + H(+) = tyramine + CO2 [RHEA:14345]
Member: (5-formylfuran-3-yl)methyl phosphate synthase (EC 4.2.3.153). Genes: mfnB (Metbo_0982, F0TC78)
  2 D-glyceraldehyde 3-phosphate = 4-(hydroxymethyl)-2-furancarboxaldehyde phosphate + phosphate + 2 H2O [RHEA:43536]
